Organism: Tortispora caseinolytica NRRL Y-17796. Proteins placed by automatic annotation (unreviewed entries).

Sub-pathway: sulfite from sulfate
Step 1 of 3: sulfate adenylyltransferase (EC 2.7.7.4); adenylyl-sulfate kinase (EC 2.7.1.25). Genes: MET3 (CANCADRAFT_146033, A0A1E4T9R9)
  sulfate + ATP + H(+) = adenosine 5'-phosphosulfate + diphosphate [RHEA:18133]
  adenosine 5'-phosphosulfate + ATP = 3'-phosphoadenylyl sulfate + ADP + H(+) [RHEA:24152]
Step 2 of 3: adenylyl-sulfate kinase (EC 2.7.1.25). Genes: CANCADRAFT_113041 (A0A1E4TGI1)
  adenosine 5'-phosphosulfate + ATP = 3'-phosphoadenylyl sulfate + ADP + H(+) [RHEA:24152]

Pathway: hydrogen sulfide biosynthesis (sulfur metabolism) in Tortispora caseinolytica NRRL Y-17796.
